L-kynurenine degradation in Nocardioides marinisabuli

Class: Amino-acid degradation. Proteins placed by automatic annotation (unreviewed entries).

Sub-pathway: L-alanine and anthranilate from L-kynurenine
Step 1 of 1: kynureninase (EC 3.7.1.3). Genes: BKA08_002472 (A0A7Y9F2B8)
  3-hydroxy-L-kynurenine + H2O = 3-hydroxyanthranilate + L-alanine + H(+) [RHEA:25143]
  L-kynurenine + H2O = anthranilate + L-alanine + H(+) [RHEA:16813]
